Ectoine biosynthesis in Gimesia algae

Class: Amine and polyamine biosynthesis. Proteins placed by automatic annotation (unreviewed entries).

Sub-pathway: L-ectoine from L-aspartate 4-semialdehyde
Step 1 of 3: diaminobutyrate--2-oxoglutarate transaminase (EC 2.6.1.76). Genes: ectB (Pan161_46700, A0A517VJ16)
  L-2,4-diaminobutanoate + 2-oxoglutarate = L-aspartate 4-semialdehyde + L-glutamate [RHEA:11160]
Step 2 of 3: diaminobutyrate acetyltransferase (EC 2.3.1.178). Genes: ectA (Pan161_46690, A0A517VJ28)
  L-2,4-diaminobutanoate + acetyl-CoA = (2S)-4-acetamido-2-aminobutanoate + CoA + H(+) [RHEA:16901]
Step 3 of 3: ectoine synthase (EC 4.2.1.108). Genes: ectC (Pan161_46710, A0A517VJ22)
  (2S)-4-acetamido-2-aminobutanoate = L-ectoine + H2O [RHEA:17281]
